Cellular respiration > oxidative phosphorylation > NADH dehydrogenase complex > module P (proton translocation)
Lonicera japonica, MapMan bin assignment (PLAZA 5.0)

Identifier: 2.4.1.3
Parent bin: Cellular respiration > oxidative phosphorylation > NADH dehydrogenase complex
Child terms with annotated genes: Cellular respiration > oxidative phosphorylation > NADH dehydrogenase complex > module P (proton translocation) > component ND3/NQO7 (1); Cellular respiration > oxidative phosphorylation > NADH dehydrogenase complex > module P (proton translocation) > component ND6/NQO10 (3)

Cellular respiration > oxidative phosphorylation > NADH dehydrogenase complex > module P (proton translocation) > component ND3/NQO7 (1):
Lj2A1221T109

Cellular respiration > oxidative phosphorylation > NADH dehydrogenase complex > module P (proton translocation) > component ND6/NQO10 (3):
Lj2P1233T102 Lj2P1236T75 Lj2P92T86
